XMP biosynthesis via de novo pathway in Liquorilactobacillus mali KCTC 3596 = DSM 20444

Class: Purine metabolism. Proteins placed by automatic annotation (unreviewed entries).

Sub-pathway: XMP from IMP
Step 1 of 1: IMP dehydrogenase (EC 1.1.1.205). Genes: guaB (FD00_GL001532, A0A0R2EFS8)
  IMP + NAD(+) + H2O = XMP + NADH + H(+) [RHEA:11708]
